Lipopolysaccharide biosynthesis in Pelobium manganitolerans

Class: Bacterial outer membrane biogenesis. Proteins placed by automatic annotation (unreviewed entries).

Member: 3-deoxy-8-phosphooctulonate synthase (EC 2.5.1.55). Genes: BCY91_08035 (A0A419S4I1)
  D-arabinose 5-phosphate + phosphoenolpyruvate + H2O = 3-deoxy-alpha-D-manno-2-octulosonate-8-phosphate + phosphate [RHEA:14053]
